CRISPR-Cas system in Magnetospirillum magneticum AMB-1

Genome GCF_000009985.1 (Alphaproteobacteria); 1 of 46 orthologous groups present.

- Csa3, CRISPR-associated protein Csa3, CARF domain (COG3415): AMB_RS19020 (WP_011386112.1, 648 aa), AMB_RS24685 (WP_231848908.1, 311 aa)
Not found in this genome: Cas3 (COG1203), Csm5 (COG1332), Cmr4 (COG1336), Csm3 (COG1337), Cas2 (COG1343), Cas10 (COG1353), Cmr1 (COG1367), Csm2 (COG1421), Cas4 (COG1468), Csx1 (COG1517), Cas1 (COG1518), Csm4 (COG1567), Cas6 (COG1583), Cmr6 (COG1604), Cas5 (COG1688), Cmr3 (COG1769), Cas7 (COG1857), Cas3 (COG2254), Cmr5 (COG3337), Cas9 (COG3513), Cas7 (COG3649), Csm6 (COG4006), Cas4 (COG4343), Cas6a (COG5551), Cas10d (COG5930), Cas12a (COG5931), Cas3f (COG5932), Cas5f (COG5933), Cas6e (COG5934), Cas6f (COG5935), Cas7f (COG5936), Cas8a4 (COG5937), Cas8b1 (COG5938), Cas8b2 (COG5939), Cas8b3 (COG5940), Cas8c (COG5941), Cas8e (COG5942), Cas8f (COG5943), Cas8g1 (COG5944), Csb1gr7 (COG5945), Csb5gr5 (COG5946), Csc1gr5 (COG5947), Csc2gr7 (COG5948), Cse2gr11 (COG5949), Csx10gr5 (COG5950)
